A KEGG organism pathway
Organism: Dyella terrae (Prokaryotes > Bacteria > other Gammaproteobacteria > Dyella)
The steps and any description are KEGG's general ones. This genome's genes are matched to them by orthology.

Reaction sequence 1:
1) D-Glyceraldehyde 3-phosphate + Pyruvate <=> 1-Deoxy-D-xylulose 5-phosphate. Pyruvate + D-Glyceraldehyde 3-phosphate <=> 1-Deoxy-D-xylulose 5-phosphate + CO2 (R05636, EC 2.2.1.7). Catalysed by 1-deoxy-D-xylulose-5-phosphate synthase: DYST_04062, DYST_00495.
2) 1-Deoxy-D-xylulose 5-phosphate => 2-C-Methyl-D-erythritol 4-phosphate. 2-C-Methyl-D-erythritol 4-phosphate + NADP+ <=> 1-Deoxy-D-xylulose 5-phosphate + NADPH + H+ (R05688, EC 1.1.1.267). Catalysed by 1-deoxy-D-xylulose-5-phosphate reductoisomerase: DYST_04483, DYST_00497.
3) 2-C-Methyl-D-erythritol 4-phosphate => 4-(Cytidine 5'-diphospho)-2-C-methyl-D-erythritol. 2-C-Methyl-D-erythritol 4-phosphate + CTP <=> 4-(Cytidine 5'-diphospho)-2-C-methyl-D-erythritol + Diphosphate (R05633, EC 2.7.7.60). Catalysed by 2-C-methyl-D-erythritol 4-phosphate cytidylyltransferase: DYST_01029.
4) 4-(Cytidine 5'-diphospho)-2-C-methyl-D-erythritol => 2-Phospho-4-(cytidine 5'-diphospho)-2-C-methyl-D-erythritol. 4-(Cytidine 5'-diphospho)-2-C-methyl-D-erythritol + ATP <=> 2-Phospho-4-(cytidine 5'-diphospho)-2-C-methyl-D-erythritol + ADP (R05634, EC 2.7.1.148). Catalysed by 4-diphosphocytidyl-2-C-methyl-D-erythritol kinase: DYST_04394.
5) 2-Phospho-4-(cytidine 5'-diphospho)-2-C-methyl-D-erythritol => 2-C-Methyl-D-erythritol 2,4-cyclodiphosphate. 2-Phospho-4-(cytidine 5'-diphospho)-2-C-methyl-D-erythritol <=> 2-C-Methyl-D-erythritol 2,4-cyclodiphosphate + CMP (R05637, EC 4.6.1.12). Catalysed by 2-C-methyl-D-erythritol 2,4-cyclodiphosphate synthase: DYST_01028.
6) 2-C-Methyl-D-erythritol 2,4-cyclodiphosphate => 1-Hydroxy-2-methyl-2-butenyl 4-diphosphate. 2-C-Methyl-D-erythritol 2,4-cyclodiphosphate + 2 Reduced ferredoxin <=> 1-Hydroxy-2-methyl-2-butenyl 4-diphosphate + H2O + 2 Oxidized ferredoxin (R08689, EC 1.17.7.1). Catalysed by (E)-4-hydroxy-3-methylbut-2-enyl-diphosphate synthase: DYST_00823. Alternatively: 1-Hydroxy-2-methyl-2-butenyl 4-diphosphate + H2O + Oxidized flavodoxin <=> 2-C-Methyl-D-erythritol 2,4-cyclodiphosphate + Reduced flavodoxin (R10859, EC 1.17.7.3). Catalysed by (E)-4-hydroxy-3-methylbut-2-enyl-diphosphate synthase: DYST_00823.
7) 1-Hydroxy-2-methyl-2-butenyl 4-diphosphate => Isopentenyl diphosphate. 1-Hydroxy-2-methyl-2-butenyl 4-diphosphate + 2 Reduced ferredoxin + 2 H+ <=> Isopentenyl diphosphate + 2 Oxidized ferredoxin + H2O (R05884, EC 1.17.7.4). Catalysed by 4-hydroxy-3-methylbut-2-en-1-yl diphosphate reductase: DYST_04647, DYST_00496.
8) Isopentenyl diphosphate <=> Dimethylallyl diphosphate (R01123, EC 5.3.3.2). Catalysed by isopentenyl-diphosphate Delta-isomerase: DYST_00513.

Reaction sequence 2 (genes listed for only part of it):
1) Dimethylallyl diphosphate + Isopentenyl diphosphate => Geranyl diphosphate. Dimethylallyl diphosphate + Isopentenyl diphosphate <=> Diphosphate + Geranyl diphosphate (R01658, EC 2.5.1.1). Catalysed by farnesyl diphosphate synthase: DYST_04467, DYST_00498.
2) Geranyl diphosphate + Isopentenyl diphosphate => trans,trans-Farnesyl diphosphate. Geranyl diphosphate + Isopentenyl diphosphate <=> Diphosphate + trans,trans-Farnesyl diphosphate (R02003, EC 2.5.1.10). Catalysed by farnesyl diphosphate synthase: DYST_04467, DYST_00498.
3) trans,trans-Farnesyl diphosphate + Isopentenyl diphosphate => Geranylgeranyl diphosphate. Reaction R02061. No gene is listed for this step.

Further reactions:
- Acetyl-CoA <=> Acetoacetyl-CoA. 2 Acetyl-CoA <=> CoA + Acetoacetyl-CoA (R00238, EC 2.3.1.9). Catalysed by acetyl-CoA C-acetyltransferase: DYST_01616, DYST_02999, DYST_00464, DYST_01089.
- 1-Hydroxy-2-methyl-2-butenyl 4-diphosphate => Dimethylallyl diphosphate. Dimethylallyl diphosphate + 2 Oxidized ferredoxin + H2O <=> 1-Hydroxy-2-methyl-2-butenyl 4-diphosphate + 2 Reduced ferredoxin + 2 H+ (R08210, EC 1.17.7.4). Catalysed by 4-hydroxy-3-methylbut-2-en-1-yl diphosphate reductase: DYST_04647, DYST_00496.
- trans,trans-Farnesyl diphosphate => di-trans,poly-cis-Undecaprenyl diphosphate. trans,trans-Farnesyl diphosphate + 8 Isopentenyl diphosphate <=> di-trans,poly-cis-Undecaprenyl diphosphate + 8 Diphosphate (R06447, EC 2.5.1.31). Catalysed by undecaprenyl diphosphate synthase: DYST_04485.
- trans,trans-Farnesyl diphosphate => all-trans-Octaprenyl diphosphate. trans,trans-Farnesyl diphosphate + 5 Isopentenyl diphosphate <=> all-trans-Octaprenyl diphosphate + 5 Diphosphate (R09248, EC 2.5.1.90). Catalysed by octaprenyl-diphosphate synthase: DYST_03919.

This pathway is Terpenoid backbone biosynthesis - Dyella terrae.
KEGG pathway dta00900
Class: Metabolism > Metabolism of terpenoids and polyketides

Terpenoids, also known as isoprenoids, are a large class of natural products consisting of isoprene (C5) units. There are two biosynthetic pathways, the mevalonate pathway and the non-mevalonate pathway or the MEP/DOXP pathway, for the terpenoid building blocks: isopentenyl diphosphate (IPP) and dimethylallyl diphosphate (DMAPP). The action of prenyltransferases then generates higher-order building blocks: geranyl diphosphate (GPP), farsenyl diphosphate (FPP), and geranylgeranyl diphosphate (GGPP), which are the precursors of monoterpenoids (C10), sesquiterpenoids (C15), and diterpenoids (C20), respectively. Condensation of these building blocks gives rise to the precursors of sterols (C30) and carotenoids (C40). The MEP/DOXP pathway is absent in higher animals and fungi, but in green plants the MEP/DOXP and mevalonate pathways co-exist in separate cellular compartments. The MEP/DOXP pathway, operating in the plastids, is responsible for the formation of essential oil monoterpenes and linalyl acetate, some sesquiterpenes, diterpenes, and carotenoids and phytol. The mevalonate pathway, operating in the cytosol, gives rise to triterpenes, sterols, and most sesquiterpenes.

Modules complete in this genome:
- C10-C20 isoprenoid biosynthesis, bacteria (M00364)
- C5 isoprenoid biosynthesis, non-mevalonate pathway (M00096)
